Pathway: Toluene degradation - Escherichia marmotae
KEGG pathway ema00623
Organism: Escherichia marmotae (Prokaryotes > Bacteria > Enterobacteria > Escherichia)
Genes are placed on KEGG's reference pathway by orthology. The organism may not use every step.
Class: Metabolism > Xenobiotics biodegradation and metabolism

[Reactions]
3-Chloro-2-methyldienelactone => 3-Chloro-2-methylmaleylacetate. 3-Chloro-2-methyldienelactone + H2O <=> 3-Chloro-2-methylmaleylacetate (R09220, EC 3.1.1.45). Catalysed by carboxymethylenebutenolidase: C1192_20505, C1192_16355.
2-Chloro-5-methyl-cis-dienelactone => 2-Chloro-5-methylmaleylacetate. 2-Chloro-5-methyl-cis-dienelactone + H2O <=> 2-Chloro-5-methylmaleylacetate (R09222, EC 3.1.1.45). Catalysed by carboxymethylenebutenolidase: C1192_20505, C1192_16355.
